# Protein biosynthesis > ribosome biogenesis > rRNA biosynthesis > ITS2 rRNA removal

Organism: Zea mays
Source: MapMan bin assignment (PLAZA 5.0)

Protein biosynthesis > ribosome biogenesis > rRNA biosynthesis > ITS2 rRNA removal > pre-rRNA cleavage factor (LAS1) (1):
LOC100279349

Protein biosynthesis > ribosome biogenesis > rRNA biosynthesis > ITS2 rRNA removal > polynucleotide kinase (GRC3) (1):
- Zm00001eb121920

Protein biosynthesis > ribosome biogenesis > rRNA biosynthesis > ITS2 rRNA removal > rRNA processing factor (APUM24) (1):
LOC100191998

Identifier: 17.1.1.9
Parent bin: Protein biosynthesis > ribosome biogenesis > rRNA biosynthesis
Child terms with annotated genes: Protein biosynthesis > ribosome biogenesis > rRNA biosynthesis > ITS2 rRNA removal > pre-rRNA cleavage factor (LAS1) (1); Protein biosynthesis > ribosome biogenesis > rRNA biosynthesis > ITS2 rRNA removal > polynucleotide kinase (GRC3) (1); Protein biosynthesis > ribosome biogenesis > rRNA biosynthesis > ITS2 rRNA removal > rRNA processing factor (APUM24) (1)
